Organism: Shewanella aestuarii. Proteins placed by automatic annotation (unreviewed entries).

Sub-pathway: acetoacetate from (S)-3-hydroxy-3-methylglutaryl-CoA
Step 1 of 1: hydroxymethylglutaryl-CoA lyase (EC 4.1.3.4). Genes: HBH39_05715 (A0A6G9QHX1)
  (3S)-3-hydroxy-3-methylglutaryl-CoA = acetoacetate + acetyl-CoA [RHEA:24404]

Pathway: (S)-3-hydroxy-3-methylglutaryl-CoA degradation (metabolic intermediate metabolism) in Shewanella aestuarii.
